Glutathione metabolism in Paraburkholderia tuberum

Class: Sulfur metabolism. Proteins placed by automatic annotation (unreviewed entries).

Member: glutathione gamma-glutamate hydrolase (EC 3.4.19.13); gamma-glutamyltransferase (EC 2.3.2.2). Genes: SAMN05445850_0436 (A0A1H1ACV0), SAMN05445850_4710 (A0A1H1JES9), SAMN05445850_7851 (A0A1H1KIK3)
  glutathione + H2O = L-cysteinylglycine + L-glutamate [RHEA:28807]
  an S-substituted glutathione + H2O = an S-substituted L-cysteinylglycine + L-glutamate [RHEA:59468]
  an N-terminal (5-L-glutamyl)-[peptide] + an alpha-amino acid = 5-L-glutamyl amino acid + an N-terminal L-alpha-aminoacyl-[peptide] [RHEA:23904]
